Organism: Carpinus fangiana
Source: MapMan bin assignment (PLAZA 5.0)

Subgroup 1 (2):
Cfa019797, Cfa021462

Subgroup 2 (1):
Cfa019677

Subgroup 3 (1):
Cfa003861

Subgroup 4 (2):
Cfa007340, Cfa023435

MapMan bin: Vesicle trafficking > post-Golgi trafficking > vesicle tethering > Golgin-mediated tethering
Identifier: 22.3.4.10
Parent bin: Vesicle trafficking > post-Golgi trafficking > vesicle tethering
Child terms with annotated genes: Vesicle trafficking > post-Golgi trafficking > vesicle tethering > Golgin-mediated tethering > golgin (CASP) (2); Vesicle trafficking > post-Golgi trafficking > vesicle tethering > Golgin-mediated tethering > golgin (GC2) (1); Vesicle trafficking > post-Golgi trafficking > vesicle tethering > Golgin-mediated tethering > golgin (GC3/GC4) (1); Vesicle trafficking > post-Golgi trafficking > vesicle tethering > Golgin-mediated tethering > golgin (GC6) (2)
